One subsystem of EMBL GEMs Capnocytophaga gingivalis ATCC 33624, a genome-scale metabolic model of Capnocytophaga gingivalis ATCC 33624: 13 reactions and 17 genes.
The model file names no subsystems; reactions are grouped by the subsystem or pathway that their identifiers have in BiGG, VMH, KEGG or MetaCyc, so a group may be only a fragment of its pathway.

reaction | equation | compartment | EC | gene rule | PMID
Alanyl aminopeptidase (cys-gly) | Cys-Gly + H2O -> L-Cysteine + Glycine | cytosol | 3.4.13.18 | WP_002665915.1 or WP_002666167.1 or WP_002667260.1 or WP_002670576.1 | -
Cysteine synthase  Thiosulfate | O-Acetyl-L-serine + Reduced thioredoxin + Thiosulfate <-> Acetate + L-Cysteine + H+ + Sulfite + Oxidized thioredoxin | cytosol | 2.5.1.47, 2.5.1.49, 4.2.99.8 | cysK [WP_002669337_1] | -
Cysteine Desulfhydrase | L-Cysteine + H2O -> Hydrogen sulfide + Ammonium + Pyruvate | cytosol | 4.4.1.8 | WP_002665799.1 or WP_002670711.1 | -
Cysteine synthase | O-Acetyl-L-serine + Hydrogen sulfide -> Acetate + L-Cysteine + H+ | cytosol | 2.5.1.65 | WP_002666236.1 or WP_002668680.1 or cysK [WP_002669337_1] | -
Cysteine desulfurase | L-Cysteine -> L-Alanine + Sulfur | cytosol | - | WP_002666167.1 | -
Cysteine synthase | O-Acetyl-L-serine + Hydrogen sulfide -> Acetate + L-Cysteine | cytosol | 2.5.1.47, 2.5.1.65 | cysK [WP_002669337_1] | -
Sulfite reductase  NADPH2 | 5 H+ + 3 NADPH + Sulfite -> 3 H2O + Hydrogen sulfide + 3 NADP+ | cytosol | 1.8.1.2 | WP_002670538.1 | -
Sulfate adenyltransferase | ATP + GTP + H2O + Sulfate -> Adenosine 5'-phosphosulfate + GDP + Phosphate + Diphosphate | cytosol | 2.7.7.4 | tuf [WP_002666853_1] or (CGC50_RS08610 [WP_002665696_1] and WP_002668805.1) | -
Adenylyl-sulfate kinase | Adenosine 5'-phosphosulfate + ATP -> ADP + H+ + 3'-Phosphoadenylyl sulfate | cytosol | 2.7.1.25 | WP_002666535.1 or (CGC50_RS08610 [WP_002665696_1] and WP_002668805.1) | -
Phosphoadenylyl-sulfate reductase (thioredoxin) | 3'-Phosphoadenylyl sulfate + Reduced thioredoxin -> 2 H+ + Adenosine 3',5'-bisphosphate + Sulfite + Oxidized thioredoxin | cytosol | 1.8.4.8 | trxA [WP_002665982_1] | -
3',5'-bisphosphate nucleotidase | H2O + Adenosine 3',5'-bisphosphate -> AMP + Phosphate | cytosol | 3.1.3.7 | WP_002666138.1 | -
Serine O-acetyltransferase | Acetyl-CoA + L-Serine <-> O-Acetyl-L-serine + CoA | cytosol | 2.3.1.30 | epsC [WP_002669366_1] | -
O-acetyl-L-serine sulfhydrylase | O-Acetyl-L-serine + Thiosulfate -> Acetate + S-Sulfo-L-cysteine | cytosol | 2.5.1.47 | cysK [WP_002669337_1] | -

Subsystem: Cysteine Metabolism